Menaquinone biosynthesis in Flocculibacter collagenilyticus SM1988

Genome GCF_016469335.1 (Gammaproteobacteria); 5 of 12 orthologous groups present.

- MenH, 2-succinyl-6-hydroxy-2,4-cyclohexadiene-1-carboxylate synthase (COG0596; EC 4.2.99.20): HUU81_RS02200 (WP_199610647.1, 257 aa), HUU81_RS06885 (WP_199611499.1, 289 aa), HUU81_RS08420 (WP_199611774.1, 259 aa), HUU81_RS10705 (WP_199608941.1, 256 aa), HUU81_RS10770 (WP_199608954.1, 279 aa), HUU81_RS10900 (WP_199608979.1, 608 aa), HUU81_RS13830 (WP_233520507.1, 335 aa), HUU81_RS15170 (WP_199609751.1, 328 aa)
- MenE/FadK, O-succinylbenzoic acid-CoA ligase (COG0318; EC 6.2.1.26): HUU81_RS00180 (WP_199610184.1, 557 aa), HUU81_RS06545 (WP_199611442.1, 542 aa), HUU81_RS10765 (WP_199608953.1, 551 aa), HUU81_RS15350 (WP_199609785.1, 523 aa)
- FadM, 1,4-dihydroxy-2-naphthoyl-CoA hydrolase (COG0824; EC 3.1.2.28): HUU81_RS00405 (WP_199610244.1, 135 aa), HUU81_RS06800 (WP_199611483.1, 160 aa), HUU81_RS10535 (WP_199608910.1, 133 aa), HUU81_RS11095 (WP_199609015.1, 148 aa), HUU81_RS14835 (WP_199609698.1, 131 aa)
- Add, 6-amino-6-deoxyfutalosine deaminase (COG1816; EC 3.5.4.40): HUU81_RS02005 (WP_199610611.1, 413 aa)
- MtnN, Futalosine hydrolase (COG0775; EC 3.2.2.26): HUU81_RS13665 (WP_199609492.1, 235 aa)
Not found in this genome: MenF (COG1169), MenD (COG1165), MenC (COG1441), MenB (COG0447), MenA (COG1575), MqnA (COG1427), MqnD (COG2107)
